Pathway: Terpenoid backbone biosynthesis - Intestinibaculum porci
KEGG pathway ebm00900
Organism: Intestinibaculum porci (Prokaryotes > Bacteria > other Bacillota > Intestinibaculum)
Derived from the reference map by orthology, which does not show that the pathway is active here.
Only part of this genome's gene assignments is listed here.
Class: Metabolism > Metabolism of terpenoids and polyketides

[C5 isoprenoid biosynthesis, non-mevalonate pathway (module M00096, partly present)]
(1) D-Glyceraldehyde 3-phosphate + Pyruvate <=> 1-Deoxy-D-xylulose 5-phosphate. Pyruvate + D-Glyceraldehyde 3-phosphate <=> 1-Deoxy-D-xylulose 5-phosphate + CO2 (R05636, EC 2.2.1.7). Catalysed by 1-deoxy-D-xylulose-5-phosphate synthase: dxs (SG0102_15600), SG0102_28200.
(2) 1-Deoxy-D-xylulose 5-phosphate => 2-C-Methyl-D-erythritol 4-phosphate. 2-C-Methyl-D-erythritol 4-phosphate + NADP+ <=> 1-Deoxy-D-xylulose 5-phosphate + NADPH + H+ (R05688, EC 1.1.1.267). Catalysed by 1-deoxy-D-xylulose-5-phosphate reductoisomerase: dxr2 (SG0102_16040).
(3) 2-C-Methyl-D-erythritol 4-phosphate => 4-(Cytidine 5'-diphospho)-2-C-methyl-D-erythritol. 2-C-Methyl-D-erythritol 4-phosphate + CTP <=> 4-(Cytidine 5'-diphospho)-2-C-methyl-D-erythritol + Diphosphate (R05633, EC 2.7.7.60). Catalysed by 2-C-methyl-D-erythritol 4-phosphate cytidylyltransferase: ispD (SG0102_28990).
(4) 4-(Cytidine 5'-diphospho)-2-C-methyl-D-erythritol => 2-Phospho-4-(cytidine 5'-diphospho)-2-C-methyl-D-erythritol. 4-(Cytidine 5'-diphospho)-2-C-methyl-D-erythritol + ATP <=> 2-Phospho-4-(cytidine 5'-diphospho)-2-C-methyl-D-erythritol + ADP (R05634, EC 2.7.1.148). Catalysed by 4-diphosphocytidyl-2-C-methyl-D-erythritol kinase: ispE (SG0102_02270).
(5) 2-Phospho-4-(cytidine 5'-diphospho)-2-C-methyl-D-erythritol => 2-C-Methyl-D-erythritol 2,4-cyclodiphosphate. 2-Phospho-4-(cytidine 5'-diphospho)-2-C-methyl-D-erythritol <=> 2-C-Methyl-D-erythritol 2,4-cyclodiphosphate + CMP (R05637, EC 4.6.1.12). Catalysed by 2-C-methyl-D-erythritol 2,4-cyclodiphosphate synthase: ispF (SG0102_01620).
(6) 2-C-Methyl-D-erythritol 2,4-cyclodiphosphate => 1-Hydroxy-2-methyl-2-butenyl 4-diphosphate. 2-C-Methyl-D-erythritol 2,4-cyclodiphosphate + 2 Reduced ferredoxin <=> 1-Hydroxy-2-methyl-2-butenyl 4-diphosphate + H2O + 2 Oxidized ferredoxin (R08689, EC 1.17.7.1). Catalysed by (E)-4-hydroxy-3-methylbut-2-enyl-diphosphate synthase: ispG (SG0102_25210). Alternatively: 1-Hydroxy-2-methyl-2-butenyl 4-diphosphate + H2O + Oxidized flavodoxin <=> 2-C-Methyl-D-erythritol 2,4-cyclodiphosphate + Reduced flavodoxin (R10859, EC 1.17.7.3). Catalysed by (E)-4-hydroxy-3-methylbut-2-enyl-diphosphate synthase: ispG.
(7) 1-Hydroxy-2-methyl-2-butenyl 4-diphosphate => Isopentenyl diphosphate. 1-Hydroxy-2-methyl-2-butenyl 4-diphosphate + 2 Reduced ferredoxin + 2 H+ <=> Isopentenyl diphosphate + 2 Oxidized ferredoxin + H2O (R05884, EC 1.17.7.4). Catalysed by 4-hydroxy-3-methylbut-2-en-1-yl diphosphate reductase: ispH (SG0102_25290).
(8) Isopentenyl diphosphate <=> Dimethylallyl diphosphate. Reaction R01123.

[C10-C20 isoprenoid biosynthesis, bacteria (module M00364, partly present)]
(1) Dimethylallyl diphosphate + Isopentenyl diphosphate => Geranyl diphosphate. Dimethylallyl diphosphate + Isopentenyl diphosphate <=> Diphosphate + Geranyl diphosphate (R01658, EC 2.5.1.1). Catalysed by geranylgeranyl diphosphate synthase, type II: ispA (SG0102_15610).
(2) Geranyl diphosphate + Isopentenyl diphosphate => trans,trans-Farnesyl diphosphate. Geranyl diphosphate + Isopentenyl diphosphate <=> Diphosphate + trans,trans-Farnesyl diphosphate (R02003, EC 2.5.1.10). Catalysed by geranylgeranyl diphosphate synthase, type II: ispA.
(3) trans,trans-Farnesyl diphosphate + Isopentenyl diphosphate => Geranylgeranyl diphosphate. trans,trans-Farnesyl diphosphate + Isopentenyl diphosphate <=> Diphosphate + Geranylgeranyl diphosphate (R02061, EC 2.5.1.29). Catalysed by geranylgeranyl diphosphate synthase, type II: ispA.

[Further reactions]
- 1-Hydroxy-2-methyl-2-butenyl 4-diphosphate => Dimethylallyl diphosphate. Dimethylallyl diphosphate + 2 Oxidized ferredoxin + H2O <=> 1-Hydroxy-2-methyl-2-butenyl 4-diphosphate + 2 Reduced ferredoxin + 2 H+ (R08210, EC 1.17.7.4). Catalysed by 4-hydroxy-3-methylbut-2-en-1-yl diphosphate reductase: ispH.
- trans,trans-Farnesyl diphosphate => di-trans,poly-cis-Undecaprenyl diphosphate. trans,trans-Farnesyl diphosphate + 8 Isopentenyl diphosphate <=> di-trans,poly-cis-Undecaprenyl diphosphate + 8 Diphosphate (R06447, EC 2.5.1.31). Catalysed by undecaprenyl diphosphate synthase: uppS (SG0102_16060).
